Sulfite reduction in Campylobacter portucalensis

Class: Sulfur metabolism. Proteins placed by automatic annotation (unreviewed entries).

Other members. Genes: F1B92_05765 (A0A6L5WHT5)
